Protoporphyrin-IX biosynthesis in Ladona fulva

Class: Porphyrin-containing compound metabolism. Proteins placed by automatic annotation (unreviewed entries).

Sub-pathway: 5-aminolevulinate from glycine
Step 1 of 1: 5-aminolevulinate synthase (EC 2.3.1.37). Genes: J437_LFUL017816 (A0A8K0P9M6)
  succinyl-CoA + glycine + H(+) = 5-aminolevulinate + CO2 + CoA [RHEA:12921]

Sub-pathway: coproporphyrinogen-III from 5-aminolevulinate
Step 1 of 4: porphobilinogen synthase (EC 4.2.1.24). Genes: J437_LFUL007835 (A0A8K0JVR3)
  2 5-aminolevulinate = porphobilinogen + 2 H2O + H(+) [RHEA:24064]
Step 3 of 4: uroporphyrinogen-III synthase (EC 4.2.1.75). Genes: J437_LFUL011432 (A0A8K0K2B5)
  hydroxymethylbilane = uroporphyrinogen III + H2O [RHEA:18965]

Sub-pathway: protoporphyrin-IX from protoporphyrinogen-IX
Step 1 of 1: protoporphyrinogen oxidase (EC 1.3.3.4). Genes: J437_LFUL007802 (A0A8K0NU37)
  protoporphyrinogen IX + 3 O2 = protoporphyrin IX + 3 H2O2 [RHEA:25576]

Not placed at a step:
Other members. Genes: J437_LFUL001554 (A0A8K0JV76), J437_LFUL005083 (A0A8K0JYH2), J437_LFUL001555 (A0A8K0NVF8)
